CTP biosynthesis via salvage pathway in Neogobius melanostomus

Class: Pyrimidine metabolism. Proteins placed by automatic annotation (unreviewed entries).

Sub-pathway: CTP from cytidine
Step 1 of 3: uridine/cytidine kinase (EC 2.7.1.48). Genes: ENSNMLG00000009063.1 (A0A8C6T040), ENSNMLG00000009660.1 (A0A8C6T1A5), ENSNMLG00000016474.1 (A0A8C6TUZ2), ENSNMLG00000018898.1 (A0A8C6U589)
  uridine + ATP = UMP + ADP + H(+) [RHEA:16825]
  cytidine + ATP = CMP + ADP + H(+) [RHEA:24674]
Step 1 of 3: uridine/cytidine kinase (EC 2.7.1.48). Genes: ENSNMLG00000009660.1 (A0A8C6T103), ENSNMLG00000016474.1 (A0A8C6TVG5), ENSNMLG00000002062.1 (A0A8C6WFD5), ENSNMLG00000009063.1 (A0A8C6WKL6)
  cytidine + ATP = CMP + ADP + H(+) [RHEA:24674]
  uridine + ATP = UMP + ADP + H(+) [RHEA:16825]
